Activation of Na-permeable kainate receptors

Organism: Canis familiaris
Source: Reactome R-CFA-451307; GO: chemical synaptic transmission (GO:0007268)

Inferred computationally, by protein orthology, from the curated human pathway; names of forms and residue numbers follow that pathway's proteins.

Parent pathway: Ionotropic activity of kainate receptors

Evidence (PubMed): 16847640

Steps (the source gives no order; links and order are inferred where one step's product is used by another):

Reaction 1: Edited Kainate Receptor binds glutamate
Equation: Edited Kainate receptors [plasma membrane] + L-Glu [extracellular region] → Edited Kainate Receptor-glutamate complex [plasma membrane]
Where:
  Edited Kainate receptors = complex of Edited GRIK2 homomer, Edited GRIK1 and GRIK2 heteroteramer, Edited GRIK1 homomer
  Edited GRIK2 homomer = complex of 2 Cl-, 4 Edited GRIK2 (GluR6)
  Edited GRIK2 (GluR6): with L-glutamine 621 mutated, 3-(S-L-cysteinyl)-L-tyrosine at 571, L-isoleucine 567 mutated
  Edited GRIK1 and GRIK2 heteroteramer = complex of 2 Edited GRIK 1 (GluR5) (GRIK1), 2 Cl-, 2 Edited GRIK2 (GluR6)
  Edited GRIK 1 (GluR5) (GRIK1): with L-glutamine 636 mutated
  Edited GRIK1 homomer = complex of 4 Edited GRIK 1 (GluR5) (GRIK1), 2 Cl-
  L-Glu = L-glutamate(1-)
  Edited Kainate Receptor-glutamate complex = complex of Edited Kainate receptors, L-Glu
Evidence (PubMed): 19342380
Followed by: step 2

Reaction 2: Activation of Edited Kainate receptors
Equation: Na+ [extracellular region] → Na+ [cytosol]
Catalyst: Edited Kainate Receptor-glutamate complex [plasma membrane], ligand-gated monoatomic ion channel activity
Evidence (PubMed): 16221857

Members (2): GRIK1, GRIK2